Organism: Mus musculus
Source: Rat Genome Database disease ontology annotations
Evidence codes: ISO sequence orthology

Genes annotated directly (1):
- Ufc1 (ubiquitin-fold modifier conjugating enzyme 1): ISO from OMIM; ISO from ClinVar PMID:25741868

Disease: neurodevelopmental disorder with spasticity and poor growth
An autosomal recessive intellectual developmental disorder characterized by axial hypotonia, delayed psychomotor development, poor feeding, and failure to thrive with onset in early infancy that has material basis in homozygous mutation in the UFC1 gene on chromosome 1q23.
Identifier: DOID:0070421
Synonyms: NEDSG; UFC1-RELATED CONDITION
Parent terms: is a autosomal recessive intellectual developmental disorder; is a Growth Disorders; is a Muscle Spasticity
